Tryptophan metabolism - Plasmodium vinckei vinckei
KEGG pathway pvv00380
Organism: Plasmodium vinckei vinckei (Eukaryotes > Protists > Alveolates > Apicomplexans)
Derived from the reference map by orthology, which does not show that the pathway is active here.
Class: Metabolism > Amino acid metabolism

Reactions:
2-Oxoadipate => Glutaryl-CoA. 2-Oxoadipate + CoA + NAD+ <=> Glutaryl-CoA + CO2 + NADH + H+ (R01933, EC 1.2.1.-). Catalysed by dihydrolipoyl dehydrogenase: PVVCY_1404900, PVVCY_0701470; 2-oxoglutarate dehydrogenase E2 component (dihydrolipoamide succinyltransferase): PVVCY_1402060.
Acetoacetyl-CoA => Acetyl-CoA. 2 Acetyl-CoA <=> CoA + Acetoacetyl-CoA (R00238, EC 2.3.1.9). Catalysed by acetyl-CoA C-acetyltransferase: PVVCY_1301620.
